Organism: Dietzia natronolimnaea. Proteins placed by automatic annotation (unreviewed entries).

Sub-pathway: L-seryl-tRNA(Sec) from L-serine and tRNA(Sec)
Step 1 of 1: serine--tRNA ligase (EC 6.1.1.11). Genes: serS (CEY15_02025, A0A2A2WTQ5)
  tRNA(Ser) + L-serine + ATP = L-seryl-tRNA(Ser) + AMP + diphosphate + H(+) [RHEA:12292]
  tRNA(Sec) + L-serine + ATP = L-seryl-tRNA(Sec) + AMP + diphosphate + H(+) [RHEA:42580]

Pathway: selenocysteinyl-tRNA(Sec) biosynthesis (aminoacyl-trna biosynthesis) in Dietzia natronolimnaea.
